Pentose and glucuronate interconversions - Providencia lanzhouensis
KEGG pathway plaz00040
Organism: Providencia lanzhouensis (Prokaryotes > Bacteria > Enterobacteria > Providencia)
Genes are placed on KEGG's reference pathway by orthology. The organism may not use every step.
Class: Metabolism > Carbohydrate metabolism

Reactions
  UDP-glucose <=> UDP-glucuronate. UDP-glucose + H2O + 2 NAD+ <=> UDP-glucuronate + 2 NADH + 2 H+ (R00286, EC 1.1.1.22). Catalysed by UDPglucose 6-dehydrogenase: ACIH2S_19255.
  D-Glucose 1-phosphate => UDP-glucose. UTP + D-Glucose 1-phosphate <=> Diphosphate + UDP-glucose (R00289, EC 2.7.7.9). Catalysed by UTP--glucose-1-phosphate uridylyltransferase: galU (ACIH2S_10025).
  3-Dehydro-L-gulonate => 3-Dehydro-L-gulonate 6-phosphate. 3-Dehydro-L-gulonate + ATP <=> 3-Dehydro-L-gulonate 6-phosphate + ADP (R07127, EC 2.7.1.53). Catalysed by L-xylulokinase: ACIH2S_17110.
  3-Dehydro-L-gulonate 6-phosphate => L-Xylulose 5-phosphate. 3-Dehydro-L-gulonate 6-phosphate + H+ <=> L-Xylulose 5-phosphate + CO2 (R07125, EC 4.1.1.85). Catalysed by 3-dehydro-L-gulonate-6-phosphate decarboxylase: ACIH2S_00110.
  L-Xylulose <=> L-Xylulose 5-phosphate. ATP + L-Xylulose <=> ADP + L-Xylulose 5-phosphate (R01901, EC 2.7.1.53). Catalysed by L-xylulokinase: ACIH2S_17110.
  D-Ribulose 5-phosphate <=> D-Xylulose 5-phosphate (R01529, EC 5.1.3.1). Catalysed by ribulose-phosphate 3-epimerase: rpe (ACIH2S_00415).
  D-Ribulose <=> D-Ribulose 5-phosphate. ATP + D-Ribulose <=> ADP + D-Ribulose 5-phosphate (R01526, EC 2.7.1.47). Catalysed by D-ribulokinase: ACIH2S_07880.
  L-Ribulose 5-phosphate <=> L-Xylulose 5-phosphate (R03244, EC 5.1.3.22). Catalysed by L-ribulose-5-phosphate 3-epimerase: ACIH2S_17105.
  L-Ribulose 5-phosphate <=> D-Xylulose 5-phosphate (R05850, EC 5.1.3.4). Catalysed by L-ribulose-5-phosphate 4-epimerase: araD (ACIH2S_17075).
  Ribitol <=> D-Ribulose. Ribitol + NAD+ <=> D-Ribulose + NADH + H+ (R01895, EC 1.1.1.56). Catalysed by ribitol 2-dehydrogenase: ACIH2S_07885.
